One subsystem of EMBL GEMs Pseudomonas psychrotolerans PRS08 11306, a genome-scale metabolic model of Pseudomonas psychrotolerans PRS08 11306: 16 reactions and 10 genes.
The model file names no subsystems; reactions are grouped by the subsystem or pathway that their identifiers have in BiGG, VMH, KEGG or MetaCyc, so a group may be only a fragment of its pathway.

- L-Lysine + O2 -> CO2 + H+ + H2O + 5-Aminopentanamide in the cytosol. Lysine oxygenase (EC 1.13.12.2), no gene assigned.
- H2O + 5-Aminopentanamide -> 5-Aminopentanoate + Ammonia in the cytosol. APENTAMAH (EC 3.5.1.30), encoded by WP_074528396.1.
- 2-Oxoglutarate + 5-Aminopentanoate <-> L-Glutamate + 5-Oxopentanoate in the cytosol. 5-aminopentanoate:2-oxoglutarate aminotransferase (EC 2.6.1.48), encoded by WP_058764872.1.
- L-Glutamate + 2 Oxoadipate <-> 2-Oxoglutarate + L 2 Aminoadipate in the cytosol. 2 aminoadipate transaminase (EC 2.6.1.39), no gene assigned.
- H2O + NAD+ + 5-Oxopentanoate -> 2 H+ + NADH + Glutarate in the cytosol. Glutarate-semialdehyde:NAD+ oxidoreductase (EC 1.2.1.20), encoded by FOB65_RS18025 [WP_007161279_1] or WP_074528549.1.
- ATP + CoA + Glutarate -> ADP + Phosphate + Glutaryl-CoA in the cytosol. Glutaryl-CoA synthetase (EC 6.2.1.6), no gene assigned.
- FAD + H+ + Glutaryl-CoA -> Crotonoyl-CoA + CO2 + FADH2 in the cytosol. Glutaryl-CoA dehydrogenase (citosol) (EC 1.3.99.7), encoded by WP_074529737.1.
- L-Lysine <-> D-Lysine in the cytosol. Lysine racemase (EC 5.1.1.9), no gene assigned.
- Pyruvate + D-Lysine <-> D-Alanine + 6-Amino-2-oxohexanoate in the cytosol. D Lysinepyruvate aminotransferase, no gene assigned.
- 6-Amino-2-oxohexanoate <-> H2O + Delta1-Piperideine-2-carboxylate in the cytosol. PPD2CSPp spontaneous cyclization reaction, no gene assigned.
- H+ + NADPH + Delta1-Piperideine-2-carboxylate -> NADP+ + L-Pipecolate in the cytosol. L PipecolateNADP 2 oxidoreductase (EC 1.5.1.21), encoded by WP_058762931.1.
- O2 + L-Pipecolate -> H+ + Hydrogen peroxide + 2,3,4,5-Tetrahydropyridine-2-carboxylate in the cytosol. L Pipecolateoxygen 1 6 oxidoreductase (EC 1.5.3.7), encoded by WP_058766931.1.
- H+ + H2O + 2,3,4,5-Tetrahydropyridine-2-carboxylate <-> L 2 Aminoadipate 6 semialdehyde in the cytosol. AAPSAS (EC 1.2.1.31, 1.4.1.18), no gene assigned.
- H2O + NAD+ + L 2 Aminoadipate 6 semialdehyde -> 2 H+ + NADH + L 2 Aminoadipate in the cytosol. L-aminoadipate-semialdehyde dehydrogenase (NADH) (EC 1.2.1.31), encoded by WP_058773785.1.
- H+ + 2 Oxoadipate + Lipoamide -> CO2 + S-Glutaryldihydrolipoamide in the cytosol. 2 Oxoadipatelipoamde 2 oxidoreductase decarboxylating and acceptor succinylating (EC 1.2.4.2), encoded by WP_058762468.1.
- CoA + S-Glutaryldihydrolipoamide -> Dihydrolipoamide + Glutaryl-CoA in the cytosol. Glutaryl CoAdihydrolipoamide S succinyltransferase (EC 2.3.1.61), encoded by WP_058767091.1.

Genes: WP_058762931.1, WP_058773785.1, WP_074528396.1, WP_058764872.1, WP_058767091.1, WP_074529737.1, WP_058766931.1, WP_058762468.1, FOB65_RS18025, WP_074528549.1

Subsystem: Lysine metabolism